ICOS
Organism: Equus caballus

Receptors in cell-cell communication lists:
1. ICOSLG: listed by ConnectomeDB2025; inferred from the human pair; PMID 23275603